GDP-alpha-D-mannose biosynthesis in Legionella adelaidensis

Class: Nucleotide-sugar biosynthesis. Proteins placed by automatic annotation (unreviewed entries).

Sub-pathway: GDP-alpha-D-mannose from alpha-D-mannose 1-phosphate (GTP route)
Step 1 of 1: mannose-1-phosphate guanylyltransferase (EC 2.7.7.13). Genes: rfbA (Lade_2138, A0A0W0R173)
  alpha-D-mannose 1-phosphate + GTP + H(+) = GDP-alpha-D-mannose + diphosphate [RHEA:15229]
